Pathway: Isoflavonoid biosynthesis - Gossypium raimondii
KEGG pathway gra00943
Organism: Gossypium raimondii (Eukaryotes > Plants > Eudicots > Mallow family)
Projected from a reference pathway through KEGG orthologs, so not all of it need apply to this organism.
Class: Metabolism > Biosynthesis of other secondary metabolites

Isoflavonoids are biologically active compounds, such as phytoestrogens, produced by pea family plants. While flavonoids (in the narrow sense) have the 2-phenylchromen-4-one backbone, isoflavonoids have the 3-phenylchromen-4-one backbone with no hydroxyl group substitution at position 2. Isoflavonoids are derived from the flavonoid biosynthesis pathway via liquiritigenin or naringenin.

Reactions:
- Formononetin => 2'-Hydroxyformononetin. Formononetin + [Reduced NADPH---hemoprotein reductase] + Oxygen <=> 2'-Hydroxyformononetin + [Oxidized NADPH---hemoprotein reductase] + H2O (R06560, EC 1.14.14.89, 1.14.14.90). Catalysed by isoflavone/4'-methoxyisoflavone 2'-hydroxylase: 105763176, 105789260.
- Daidzein => 2'-Hydroxydaidzein. Daidzein + [Reduced NADPH---hemoprotein reductase] + Oxygen <=> 2'-Hydroxydaidzein + [Oxidized NADPH---hemoprotein reductase] + H2O (R06606, EC 1.14.14.90). Catalysed by isoflavone/4'-methoxyisoflavone 2'-hydroxylase: 105763176, 105789260.
- Pseudobaptigenin => 2',7-Dihydroxy-4',5'-methylenedioxyisoflavone. Pseudobaptigenin + [Reduced NADPH---hemoprotein reductase] + Oxygen <=> 2',7-Dihydroxy-4',5'-methylenedioxyisoflavone + [Oxidized NADPH---hemoprotein reductase] + H2O (R07746, EC 1.14.14.90). Catalysed by isoflavone/4'-methoxyisoflavone 2'-hydroxylase: 105763176, 105789260.
- Liquiritigenin => 7,4'-Dihydroxyflavone. Liquiritigenin + [Reduced NADPH---hemoprotein reductase] + Oxygen <=> 7,4'-Dihydroxyflavone + [Oxidized NADPH---hemoprotein reductase] + 2 H2O (R12277, EC 1.14.19.76). Catalysed by flavone synthase II: 105781200.
- Naringenin => Apigenin. Naringenin + [Reduced NADPH---hemoprotein reductase] + Oxygen <=> Apigenin + [Oxidized NADPH---hemoprotein reductase] + 2 H2O (R12278, EC 1.14.19.76). Catalysed by flavone synthase II: 105781200.
- Biochanin A => 2'-Hydroxybiochanin A. Biochanin A + [Reduced NADPH---hemoprotein reductase] + Oxygen <=> 2'-Hydroxybiochanin A + [Oxidized NADPH---hemoprotein reductase] + H2O (R06561, EC 1.14.14.90). Catalysed by isoflavone/4'-methoxyisoflavone 2'-hydroxylase: 105763176, 105789260.
- Genistein => 2'-Hydroxygenistein. Genistein + [Reduced NADPH---hemoprotein reductase] + Oxygen <=> 2'-Hydroxygenistein + [Oxidized NADPH---hemoprotein reductase] + H2O (R06607, EC 1.14.14.90). Catalysed by isoflavone/4'-methoxyisoflavone 2'-hydroxylase: 105763176, 105789260.

Compounds on the reference map, across all species:
Naringenin; (-)-Vestitone; Biochanin A; Formononetin; 3,6,9-Trihydroxypterocarpan; Apigenin; Calycosin; (-)-Glyceollin I; 2'-Hydroxydaidzein; Dihydrobiochanin A; 2'-Hydroxyformononetin; 2'-Hydroxydihydrodaidzein; 3,9-Dihydroxypterocarpan; Biochanin A-beta-D-glucoside; Genistein; Rotenone; Genistin; Liquiritigenin; Anhydroglycinol; Coumestrol; Daidzein; Daidzin; (-)-Glyceollin II; (-)-Maackiain; Medicarpin; Ononin; Pisatin; Pratensein; Prunetin; Pseudobaptigenin; Trifolirhizin; 7,4'-Dihydroxyflavone; Isoformononetin; 2'-Hydroxygenistein; 2'-Hydroxybiochanin A; Biochanin A 7-O-(6-O-malonyl-beta-D-glucoside); 2-Hydroxy-2,3-dihydrogenistein; 4',6,7-Trihydroxyisoflavone; Glycitein; Glyceocarpin; 4-Glyceollidin; Glyceollin III; 2,7,4'-Trihydroxyisoflavanone; 7,2'-Dihydroxy-4'-methoxy-isoflavanol; 7-Hydroxy-2',4',5'-trimethoxyisoflavone; 9-Demethylmunduserone; 2,7-Dihydroxy-4'-methoxyisoflavanone; Malonyldaidzin; Malonylgenistin; Glycitin; Malonylglycitin; Formononetin 7-O-(6-O-malonyl-beta-D-glucoside); (-)-Medicocarpin; Medicarpin 3-O-glucoside-6'-malonate; (-)-Vestitol; 2',7-Dihydroxy-4',5'-methylenedioxyisoflavone; (+)-Sophorol; (-)-Sophorol; (+)-Maackiain; (+)-6a-Hydroxymaackiain; (-)-Maackiain-3-O-glucosyl-6''-O-malonate; 6,7,4'-Trihydroxyflavanone; 2,6,7,4'-Tetrahydroxyisoflavanone; 5-Hydroxypseudobaptigenin

Related pathways:
- Flavonoid biosynthesis
